Organism: Microbispora catharanthi. Proteins placed by automatic annotation (unreviewed entries).

Member: glucosamine-1-phosphate N-acetyltransferase (EC 2.3.1.157); UDP-N-acetylglucosamine diphosphorylase (EC 2.7.7.23). Genes: glmU (FH610_025025, A0A5N6BP89)
  alpha-D-glucosamine 1-phosphate + acetyl-CoA = N-acetyl-alpha-D-glucosamine 1-phosphate + CoA + H(+) [RHEA:13725]
  N-acetyl-alpha-D-glucosamine 1-phosphate + UTP + H(+) = UDP-N-acetyl-alpha-D-glucosamine + diphosphate [RHEA:13509]

Pathway: LPS lipid A biosynthesis (bacterial outer membrane biogenesis) in Microbispora catharanthi.
